Gluconeogenesis in Hoylesella buccalis FDAARGOS 1588

Genome GCF_020735565.1 (Bacteroidota); 3 of 6 orthologous groups present.

- PpsA, Phosphoenolpyruvate synthase/pyruvate phosphate dikinase (COG0574; EC 2.7.9.1;EC 2.7.9.2): LK429_RS06460 (WP_227206274.1, 988 aa), LK429_RS12800 (WP_227961020.1, 906 aa)
- PckA, Phosphoenolpyruvate carboxykinase, ATP-dependent (COG1866; EC 4.1.1.49): LK429_RS04570 (WP_102696344.1, 537 aa)
- FbpC, Fructose-1,6-bisphosphatase (COG3855; EC 3.1.3.11): LK429_RS11290 (WP_227205126.1, 664 aa)
Not found in this genome: PckG (COG1274), Fbp (COG0158), SuhB (COG0483)
